Organism: Hyphomonas pacifica. Proteins placed by automatic annotation (unreviewed entries).

Sub-pathway: D-glyceraldehyde 3-phosphate and glycerone phosphate from D-glucose
Step 2 of 4: glucose-6-phosphate isomerase (EC 5.3.1.9). Genes: pgi (HY3_14755, A0A062TW95)
  alpha-D-glucose 6-phosphate = beta-D-fructose 6-phosphate [RHEA:11816]

Sub-pathway: D-glyceraldehyde 3-phosphate from glycerone phosphate
Step 1 of 1: triose-phosphate isomerase (EC 5.3.1.1). Genes: tpiA (HY3_01820, A0A8B2PLU1)
  D-glyceraldehyde 3-phosphate = dihydroxyacetone phosphate [RHEA:18585]

Sub-pathway: pyruvate from D-glyceraldehyde 3-phosphate
Step 2 of 5: phosphoglycerate kinase (EC 2.7.2.3). Genes: pgk (HY3_14225, A0A062U2B2)
  (2R)-3-phosphoglycerate + ATP = (2R)-3-phospho-glyceroyl phosphate + ADP [RHEA:14801]
Step 3 of 5: phosphoglycerate mutase (2,3-diphosphoglycerate-dependent) (EC 5.4.2.11); phosphoglycerate mutase (2,3-diphosphoglycerate-independent) (EC 5.4.2.12). Genes: gpmA (HY3_06690, A0A062TXW1)
  (2R)-2-phosphoglycerate = (2R)-3-phosphoglycerate [RHEA:15901]
Step 4 of 5: phosphopyruvate hydratase (EC 4.2.1.11). Genes: eno (HY3_10870, A0A062TXL2)
  (2R)-2-phosphoglycerate = phosphoenolpyruvate + H2O [RHEA:10164]
Step 5 of 5: pyruvate kinase (EC 2.7.1.40). Genes: HY3_15295 (A0A062TZW1)
  pyruvate + ATP = phosphoenolpyruvate + ADP + H(+) [RHEA:18157]

Not placed at a step:
Other members. Genes: HY3_14220 (A0A062TR51)

Pathway: glycolysis (carbohydrate degradation) in Hyphomonas pacifica.
